Pathway: Streptomycin biosynthesis - Methylocystis parvus
KEGG pathway mpar00521
Organism: Methylocystis parvus (Prokaryotes > Bacteria > Alphaproteobacteria > Methylocystis)
Genes are placed on KEGG's reference pathway by orthology. The organism may not use every step.
Only part of this genome's gene assignments is listed here.
Class: Metabolism > Biosynthesis of other secondary metabolites

dTDP-L-Rha biosynthesis, Glc-1P => dTDP-L-Rha (module M00793, complete in this genome)
1) D-Glucose 1-phosphate => dTDP-glucose. dTTP + D-Glucose 1-phosphate <=> Diphosphate + dTDP-glucose (R02328, EC 2.7.7.24). Catalysed by glucose-1-phosphate thymidylyltransferase: rfbA (F7D14_09770).
2) dTDP-glucose => dTDP-4-oxo-6-deoxy-D-glucose. dTDP-glucose <=> dTDP-4-oxo-6-deoxy-D-glucose + H2O (R06513, EC 4.2.1.46). Catalysed by dTDP-glucose 4,6-dehydratase: rfbB (F7D14_09785).
3) dTDP-4-oxo-6-deoxy-D-glucose <=> dTDP-4-dehydro-beta-L-rhamnose (R06514, EC 5.1.3.13). Catalysed by dTDP-4-dehydrorhamnose 3,5-epimerase: rfbC (F7D14_09780).
4) dTDP-4-dehydro-beta-L-rhamnose => dTDP-L-rhamnose. dTDP-L-rhamnose + NADP+ <=> dTDP-4-dehydro-beta-L-rhamnose + NADPH + H+ (R02777, EC 1.1.1.133). Catalysed by dTDP-4-dehydrorhamnose reductase: F7D14_06910, rfbD (F7D14_07885), rfbD (F7D14_09775).

Further reactions
  D-Glucose 1-phosphate <=> D-Glucose 6-phosphate (R08639, EC 5.4.2.2). Catalysed by phosphoglucomutase: F7D14_13095; phosphomannomutase / phosphoglucomutase: F7D14_14180.
  1D-myo-Inositol 3-phosphate => myo-Inositol. 1D-myo-Inositol 3-phosphate + H2O <=> myo-Inositol + Orthophosphate (R01187, EC 3.1.3.25). Catalysed by myo-inositol-1(or 4)-monophosphatase: F7D14_12590, F7D14_16520.

Modules complete in this genome
  dTDP-L-Rha biosynthesis, Glc-1P => dTDP-L-Rha (M00793)
